Organism: Saccharum spontaneum
Source: MapMan bin assignment (PLAZA 5.0)

Genes assigned to this bin (12):
Sspon.03G0004310-1A, Sspon.03G0004310-1P, Sspon.03G0004310-2B, Sspon.03G0004310-2P, Sspon.03G0004310-3D, Sspon.03G0004310-3P, Sspon.05G0019230-1A, Sspon.05G0019260-1A, Sspon.05G0019260-2C, Sspon.05G0020180-1A, Sspon.05G0020180-1P, Sspon.05G0020180-2B

MapMan bin: Multi-process regulation > Programmed Cell Death (PCD) system > vacuole-mediated cell death > metacaspase-like regulator (MCP2)
Identifier: 27.2.4.3
Parent bin: Multi-process regulation > Programmed Cell Death (PCD) system > vacuole-mediated cell death
